Organism: Stenotrophobium rhamnosiphilum. Proteins placed by automatic annotation (unreviewed entries).

Sub-pathway: pyridoxal 5'-phosphate from pyridoxine 5'-phosphate
Step 1 of 1: pyridoxal 5'-phosphate synthase (EC 1.4.3.5). Genes: pdxH (CJD38_15705, A0A2T5MCS8)
  pyridoxine 5'-phosphate + O2 = pyridoxal 5'-phosphate + H2O2 [RHEA:15149]
  pyridoxamine 5'-phosphate + O2 + H2O = pyridoxal 5'-phosphate + H2O2 + NH4(+) [RHEA:15817]

Pathway: pyridoxal 5'-phosphate salvage (cofactor metabolism) in Stenotrophobium rhamnosiphilum.
